Organism: Hylemonella gracilis ATCC 19624. Proteins placed by automatic annotation (unreviewed entries).

Other members. Genes: HGR_05601 (F3KRS2)

Pathway: nitrate reduction (assimilation) (nitrogen metabolism) in Hylemonella gracilis ATCC 19624.
